Organism: Solanum tuberosum
Source: MapMan bin assignment (Mercator4 v7, UniTato) (part 3 of 25)

Annotated, continued:
PGSC0003DMG400031284, PGSC0003DMG400031293, PGSC0003DMG400031300, PGSC0003DMG400031301, PGSC0003DMG400031303, PGSC0003DMG400031309, PGSC0003DMG400031311, PGSC0003DMG400031328, PGSC0003DMG400031331, PGSC0003DMG400031332, PGSC0003DMG400031333, PGSC0003DMG400031341, PGSC0003DMG400031354, PGSC0003DMG400031355, PGSC0003DMG400031358, PGSC0003DMG400031363, PGSC0003DMG400031372, PGSC0003DMG400031402, PGSC0003DMG400031418, PGSC0003DMG400031430, PGSC0003DMG400031431, PGSC0003DMG400031438, PGSC0003DMG400031452, PGSC0003DMG400031453, PGSC0003DMG400031455,
PGSC0003DMG400031463, PGSC0003DMG400031464, PGSC0003DMG400031468, PGSC0003DMG400031469, PGSC0003DMG400031470, PGSC0003DMG400031476, PGSC0003DMG400031478, PGSC0003DMG400031480, PGSC0003DMG400031492, PGSC0003DMG400031495, PGSC0003DMG400031506, PGSC0003DMG400031508, PGSC0003DMG400031541, PGSC0003DMG400031545, PGSC0003DMG400031547, PGSC0003DMG400031554, PGSC0003DMG400031555, PGSC0003DMG400031557, PGSC0003DMG400031695, PGSC0003DMG400031699, PGSC0003DMG400031716, PGSC0003DMG400031722, PGSC0003DMG400031728, PGSC0003DMG400031743, PGSC0003DMG400031746,
PGSC0003DMG400031783, PGSC0003DMG400031807, PGSC0003DMG400031825, PGSC0003DMG400031839, PGSC0003DMG400031888, PGSC0003DMG400031896, PGSC0003DMG400031897, PGSC0003DMG400031911, PGSC0003DMG400031915, PGSC0003DMG400032078, PGSC0003DMG400032089, PGSC0003DMG400032098, PGSC0003DMG400032211, PGSC0003DMG400032217, PGSC0003DMG400032233, PGSC0003DMG400032278, PGSC0003DMG400032282, PGSC0003DMG400032285, PGSC0003DMG400032456, PGSC0003DMG400032473, PGSC0003DMG400032475, PGSC0003DMG400032488, PGSC0003DMG400032491, PGSC0003DMG400032527, PGSC0003DMG400032530,
PGSC0003DMG400032531, PGSC0003DMG400032573, PGSC0003DMG400032587, PGSC0003DMG400032590, PGSC0003DMG400032595, PGSC0003DMG400032746, PGSC0003DMG400032750, PGSC0003DMG400032781, PGSC0003DMG400032784, PGSC0003DMG400032786, PGSC0003DMG400032794, PGSC0003DMG400032795, PGSC0003DMG400032796, PGSC0003DMG400032804, PGSC0003DMG400032805, PGSC0003DMG400032810, PGSC0003DMG400032839, PGSC0003DMG400033025, PGSC0003DMG400033104, PGSC0003DMG400033118, PGSC0003DMG400033159, PGSC0003DMG400033160, PGSC0003DMG400033161, PGSC0003DMG400033163, PGSC0003DMG400033164,
PGSC0003DMG400033168, PGSC0003DMG400033173, PGSC0003DMG400033179, PGSC0003DMG400033180, PGSC0003DMG400033330, PGSC0003DMG400033337, PGSC0003DMG400033338, PGSC0003DMG400033340, PGSC0003DMG400033350, PGSC0003DMG400033353, PGSC0003DMG400033357, PGSC0003DMG400033363, PGSC0003DMG400033371, PGSC0003DMG400033531, PGSC0003DMG400033543, PGSC0003DMG400033559, PGSC0003DMG400033582, PGSC0003DMG400033596, PGSC0003DMG400033602, PGSC0003DMG400033609, PGSC0003DMG400033656, PGSC0003DMG400033664, PGSC0003DMG400033672, PGSC0003DMG400033673, PGSC0003DMG400033674,
PGSC0003DMG400033675, PGSC0003DMG400033676, PGSC0003DMG400033679, PGSC0003DMG400033706, PGSC0003DMG400033858, PGSC0003DMG400033860, PGSC0003DMG400033862, PGSC0003DMG400033871, PGSC0003DMG400033900, PGSC0003DMG400033930, PGSC0003DMG400033931, PGSC0003DMG400033933, PGSC0003DMG400033937, PGSC0003DMG400033941, PGSC0003DMG400033944, PGSC0003DMG400033948, PGSC0003DMG400034093, PGSC0003DMG400034100, PGSC0003DMG400034106, PGSC0003DMG400034107, PGSC0003DMG400034114, PGSC0003DMG400034120, PGSC0003DMG400034288, PGSC0003DMG400034296, PGSC0003DMG400034316,
PGSC0003DMG400034317, PGSC0003DMG400034319, PGSC0003DMG400034321, PGSC0003DMG400034324, PGSC0003DMG400034326, PGSC0003DMG400034327, PGSC0003DMG400034330, PGSC0003DMG400034331, PGSC0003DMG400034332, PGSC0003DMG400034333, PGSC0003DMG400034334, PGSC0003DMG400034336, PGSC0003DMG400034337, PGSC0003DMG400034338, PGSC0003DMG400034339, PGSC0003DMG400034340, PGSC0003DMG400034341, PGSC0003DMG400034342, PGSC0003DMG400034346, PGSC0003DMG400034347, PGSC0003DMG400034348, PGSC0003DMG400034350, PGSC0003DMG400034351, PGSC0003DMG400034354, PGSC0003DMG400034355,
PGSC0003DMG400034360, PGSC0003DMG400034361, PGSC0003DMG400034364, PGSC0003DMG400034365, PGSC0003DMG400034366, PGSC0003DMG400034367, PGSC0003DMG400034368, PGSC0003DMG400034370, PGSC0003DMG400034375, PGSC0003DMG400034379, PGSC0003DMG400034380, PGSC0003DMG400034381, PGSC0003DMG400034382, PGSC0003DMG400034383, PGSC0003DMG400034385, PGSC0003DMG400034386, PGSC0003DMG400034387, PGSC0003DMG400034388, PGSC0003DMG400034390, PGSC0003DMG400034391, PGSC0003DMG400034392, PGSC0003DMG400034393, PGSC0003DMG400034394, PGSC0003DMG400034395, PGSC0003DMG400034396,
PGSC0003DMG400034397, PGSC0003DMG400034399, PGSC0003DMG400034400, PGSC0003DMG400034406, PGSC0003DMG400034407, PGSC0003DMG400034413, PGSC0003DMG400034414, PGSC0003DMG400034416, PGSC0003DMG400034418, PGSC0003DMG400034421, PGSC0003DMG400034426, PGSC0003DMG400034427, PGSC0003DMG400034429, PGSC0003DMG400034430, PGSC0003DMG400034431, PGSC0003DMG400034433, PGSC0003DMG400034434, PGSC0003DMG400034435, PGSC0003DMG400034436, PGSC0003DMG400034438, PGSC0003DMG400034439, PGSC0003DMG400034440, PGSC0003DMG400034441, PGSC0003DMG400034442, PGSC0003DMG400034443,
PGSC0003DMG400034446, PGSC0003DMG400034448, PGSC0003DMG400034449, PGSC0003DMG400034451, PGSC0003DMG400034452, PGSC0003DMG400034453, PGSC0003DMG400034456, PGSC0003DMG400034458, PGSC0003DMG400034459, PGSC0003DMG400034460, PGSC0003DMG400034461, PGSC0003DMG400034462, PGSC0003DMG400034463, PGSC0003DMG400034464, PGSC0003DMG400034465, PGSC0003DMG400034466, PGSC0003DMG400034469, PGSC0003DMG400034471, PGSC0003DMG400034474, PGSC0003DMG400034477, PGSC0003DMG400034481, PGSC0003DMG400034484, PGSC0003DMG400034485, PGSC0003DMG400034488, PGSC0003DMG400034491,
PGSC0003DMG400034492, PGSC0003DMG400034494, PGSC0003DMG400034495, PGSC0003DMG400034496, PGSC0003DMG400034497, PGSC0003DMG400034498, PGSC0003DMG400034499, PGSC0003DMG400034500, PGSC0003DMG400034501, PGSC0003DMG400034502, PGSC0003DMG400034504, PGSC0003DMG400034506, PGSC0003DMG400034508, PGSC0003DMG400034509, PGSC0003DMG400034510, PGSC0003DMG400034511, PGSC0003DMG400034512, PGSC0003DMG400034514, PGSC0003DMG400034519, PGSC0003DMG400034520, PGSC0003DMG400034523, PGSC0003DMG400034524, PGSC0003DMG400034525, PGSC0003DMG400034526, PGSC0003DMG400034527,
PGSC0003DMG400034532, PGSC0003DMG400034533, PGSC0003DMG400034536, PGSC0003DMG400034537, PGSC0003DMG400034540, PGSC0003DMG400034541, PGSC0003DMG400034542, PGSC0003DMG400034543, PGSC0003DMG400034544, PGSC0003DMG400034545, PGSC0003DMG400034546, PGSC0003DMG400034547, PGSC0003DMG400034550, PGSC0003DMG400034551, PGSC0003DMG400034552, PGSC0003DMG400034556, PGSC0003DMG400034557, PGSC0003DMG400034558, PGSC0003DMG400034560, PGSC0003DMG400034563, PGSC0003DMG400034565, PGSC0003DMG400034568, PGSC0003DMG400034569, PGSC0003DMG400034570, PGSC0003DMG400034575,
PGSC0003DMG400034576, PGSC0003DMG400034579, PGSC0003DMG400034581, PGSC0003DMG400034588, PGSC0003DMG400034589, PGSC0003DMG400034590, PGSC0003DMG400034592, PGSC0003DMG400034597, PGSC0003DMG400034598, PGSC0003DMG400034599, PGSC0003DMG400034600, PGSC0003DMG400034606, PGSC0003DMG400034610, PGSC0003DMG400034612, PGSC0003DMG400034613, PGSC0003DMG400034618, PGSC0003DMG400034621, PGSC0003DMG400034623, PGSC0003DMG400034624, PGSC0003DMG400034625, PGSC0003DMG400034630, PGSC0003DMG400034631, PGSC0003DMG400034633, PGSC0003DMG400034634, PGSC0003DMG400034635,
PGSC0003DMG400034636, PGSC0003DMG400034641, PGSC0003DMG400034643, PGSC0003DMG400034645, PGSC0003DMG400034646, PGSC0003DMG400034647, PGSC0003DMG400034648, PGSC0003DMG400034650, PGSC0003DMG400034652, PGSC0003DMG400034653, PGSC0003DMG400034655, PGSC0003DMG400034656, PGSC0003DMG400034657, PGSC0003DMG400034658, PGSC0003DMG400034660, PGSC0003DMG400034663, PGSC0003DMG400034665, PGSC0003DMG400034666, PGSC0003DMG400034670, PGSC0003DMG400034675, PGSC0003DMG400034676, PGSC0003DMG400034677, PGSC0003DMG400034678, PGSC0003DMG400034679, PGSC0003DMG400034680,
PGSC0003DMG400034681, PGSC0003DMG400034683, PGSC0003DMG400034684, PGSC0003DMG400034692, PGSC0003DMG400034693, PGSC0003DMG400034696, PGSC0003DMG400034697, PGSC0003DMG400034698, PGSC0003DMG400034700, PGSC0003DMG400034702, PGSC0003DMG400034704, PGSC0003DMG400034705, PGSC0003DMG400034707, PGSC0003DMG400034711, PGSC0003DMG400034712, PGSC0003DMG400034715, PGSC0003DMG400034716, PGSC0003DMG400034717, PGSC0003DMG400034718, PGSC0003DMG400034720, PGSC0003DMG400034723, PGSC0003DMG400034724, PGSC0003DMG400034726, PGSC0003DMG400034727, PGSC0003DMG400034728,
PGSC0003DMG400034729, PGSC0003DMG400034730, PGSC0003DMG400034731, PGSC0003DMG400034733, PGSC0003DMG400034737, PGSC0003DMG400034738, PGSC0003DMG400034740, PGSC0003DMG400034741, PGSC0003DMG400034742, PGSC0003DMG400034746, PGSC0003DMG400034747, PGSC0003DMG400034749, PGSC0003DMG400034750, PGSC0003DMG400034751, PGSC0003DMG400034752, PGSC0003DMG400034753, PGSC0003DMG400034754, PGSC0003DMG400034755, PGSC0003DMG400034758, PGSC0003DMG400034761, PGSC0003DMG400034762, PGSC0003DMG400034764, PGSC0003DMG400034765, PGSC0003DMG400034767, PGSC0003DMG400034770,
PGSC0003DMG400034772, PGSC0003DMG400034775, PGSC0003DMG400034776, PGSC0003DMG400034778, PGSC0003DMG400034779, PGSC0003DMG400034782, PGSC0003DMG400034783, PGSC0003DMG400034784, PGSC0003DMG400034785, PGSC0003DMG400034793, PGSC0003DMG400034794, PGSC0003DMG400034795, PGSC0003DMG400034797, PGSC0003DMG400034798, PGSC0003DMG400034799, PGSC0003DMG400034800, PGSC0003DMG400034801, PGSC0003DMG400034802, PGSC0003DMG400034804, PGSC0003DMG400034805, PGSC0003DMG400034809, PGSC0003DMG400034810, PGSC0003DMG400034812, PGSC0003DMG400034813, PGSC0003DMG400034814,
PGSC0003DMG400034817, PGSC0003DMG400034818, PGSC0003DMG400034819, PGSC0003DMG400034821, PGSC0003DMG400034822, PGSC0003DMG400034823, PGSC0003DMG400034824, PGSC0003DMG400034825, PGSC0003DMG400034826, PGSC0003DMG400034828, PGSC0003DMG400034829, PGSC0003DMG400034831, PGSC0003DMG400034833, PGSC0003DMG400034835, PGSC0003DMG400034836, PGSC0003DMG400034837, PGSC0003DMG400034838, PGSC0003DMG400034839, PGSC0003DMG400034840, PGSC0003DMG400034841, PGSC0003DMG400034842, PGSC0003DMG400034845, PGSC0003DMG400034846, PGSC0003DMG400034847, PGSC0003DMG400034848,
PGSC0003DMG400034849, PGSC0003DMG400034851, PGSC0003DMG400034853, PGSC0003DMG400034854, PGSC0003DMG400034855, PGSC0003DMG400034858, PGSC0003DMG400034861, PGSC0003DMG400034862, PGSC0003DMG400034864, PGSC0003DMG400034866, PGSC0003DMG400034867, PGSC0003DMG400034868, PGSC0003DMG400034869, PGSC0003DMG400034872, PGSC0003DMG400034873, PGSC0003DMG400034875, PGSC0003DMG400034876, PGSC0003DMG400034878, PGSC0003DMG400034880, PGSC0003DMG400034881, PGSC0003DMG400034883, PGSC0003DMG400034885, PGSC0003DMG400034886, PGSC0003DMG400034887, PGSC0003DMG400034890,
PGSC0003DMG400034891, PGSC0003DMG400034892, PGSC0003DMG400034893, PGSC0003DMG400034895, PGSC0003DMG400034896, PGSC0003DMG400034898, PGSC0003DMG400034899, PGSC0003DMG400034900, PGSC0003DMG400034901, PGSC0003DMG400034903, PGSC0003DMG400034904, PGSC0003DMG400034906, PGSC0003DMG400034908, PGSC0003DMG400034910, PGSC0003DMG400034911, PGSC0003DMG400034912, PGSC0003DMG400034913, PGSC0003DMG400034914, PGSC0003DMG400034915, PGSC0003DMG400034916, PGSC0003DMG400034917, PGSC0003DMG400034918, PGSC0003DMG400034919, PGSC0003DMG400034920, PGSC0003DMG400034921,
PGSC0003DMG400034923, PGSC0003DMG400034925, PGSC0003DMG400034926, PGSC0003DMG400034930, PGSC0003DMG400034932, PGSC0003DMG400034936, PGSC0003DMG400034937, PGSC0003DMG400034938, PGSC0003DMG400034940, PGSC0003DMG400034941, PGSC0003DMG400034942, PGSC0003DMG400034943, PGSC0003DMG400034944, PGSC0003DMG400034945, PGSC0003DMG400034946, PGSC0003DMG400034948, PGSC0003DMG400034949, PGSC0003DMG400034951, PGSC0003DMG400034952, PGSC0003DMG400034954, PGSC0003DMG400034956, PGSC0003DMG400034958, PGSC0003DMG400034959, PGSC0003DMG400034960, PGSC0003DMG400034961,
PGSC0003DMG400034963, PGSC0003DMG400034969, PGSC0003DMG400034970, PGSC0003DMG400034975, PGSC0003DMG400034976, PGSC0003DMG400034977, PGSC0003DMG400034978, PGSC0003DMG400034982, PGSC0003DMG400034984, PGSC0003DMG400034986, PGSC0003DMG400034991, PGSC0003DMG400034993, PGSC0003DMG400034994, PGSC0003DMG400034997, PGSC0003DMG400034999, PGSC0003DMG400035000, PGSC0003DMG400035003, PGSC0003DMG400035004, PGSC0003DMG400035005, PGSC0003DMG400035006, PGSC0003DMG400035007, PGSC0003DMG400035008, PGSC0003DMG400035010, PGSC0003DMG400035011, PGSC0003DMG400035012,
PGSC0003DMG400035013, PGSC0003DMG400035014, PGSC0003DMG400035016, PGSC0003DMG400035017, PGSC0003DMG400035018, PGSC0003DMG400035020, PGSC0003DMG400035021, PGSC0003DMG400035022, PGSC0003DMG400035023, PGSC0003DMG400035024, PGSC0003DMG400035026, PGSC0003DMG400035027, PGSC0003DMG400035028, PGSC0003DMG400035030, PGSC0003DMG400035031, PGSC0003DMG400035032, PGSC0003DMG400035033, PGSC0003DMG400035034, PGSC0003DMG400035035, PGSC0003DMG400035036, PGSC0003DMG400035037, PGSC0003DMG400035039, PGSC0003DMG400035042, PGSC0003DMG400035043, PGSC0003DMG400035047,
PGSC0003DMG400035050, PGSC0003DMG400035051, PGSC0003DMG400035053, PGSC0003DMG400035054, PGSC0003DMG400035056, PGSC0003DMG400035057, PGSC0003DMG400035059, PGSC0003DMG400035061, PGSC0003DMG400035063, PGSC0003DMG400035065, PGSC0003DMG400035066, PGSC0003DMG400035068, PGSC0003DMG400035069, PGSC0003DMG400035070, PGSC0003DMG400035071, PGSC0003DMG400035072, PGSC0003DMG400035073, PGSC0003DMG400035074, PGSC0003DMG400035083, PGSC0003DMG400035084, PGSC0003DMG400035085, PGSC0003DMG400035088, PGSC0003DMG400035090, PGSC0003DMG400035091, PGSC0003DMG400035093,
PGSC0003DMG400035096, PGSC0003DMG400035097, PGSC0003DMG400035099, PGSC0003DMG400035100, PGSC0003DMG400035104, PGSC0003DMG400035105, PGSC0003DMG400035106, PGSC0003DMG400035108, PGSC0003DMG400035109, PGSC0003DMG400035110, PGSC0003DMG400035112, PGSC0003DMG400035113, PGSC0003DMG400035114, PGSC0003DMG400035118, PGSC0003DMG400035119, PGSC0003DMG400035120, PGSC0003DMG400035121, PGSC0003DMG400035122, PGSC0003DMG400035124, PGSC0003DMG400035129, PGSC0003DMG400035131, PGSC0003DMG400035133, PGSC0003DMG400035136, PGSC0003DMG400035137, PGSC0003DMG400035138,
PGSC0003DMG400035142, PGSC0003DMG400035143, PGSC0003DMG400035144, PGSC0003DMG400035145, PGSC0003DMG400035147, PGSC0003DMG400035149, PGSC0003DMG400035151, PGSC0003DMG400035152, PGSC0003DMG400035153, PGSC0003DMG400035156, PGSC0003DMG400035157, PGSC0003DMG400035158, PGSC0003DMG400035159, PGSC0003DMG400035160, PGSC0003DMG400035161, PGSC0003DMG400035162, PGSC0003DMG400035164, PGSC0003DMG400035167, PGSC0003DMG400035169, PGSC0003DMG400035173, PGSC0003DMG400035174, PGSC0003DMG400035175, PGSC0003DMG400035176, PGSC0003DMG400035177, PGSC0003DMG400035178,
PGSC0003DMG400035179, PGSC0003DMG400035182, PGSC0003DMG400035186, PGSC0003DMG400035188, PGSC0003DMG400035189, PGSC0003DMG400035192, PGSC0003DMG400035193, PGSC0003DMG400035194, PGSC0003DMG400035195, PGSC0003DMG400035196, PGSC0003DMG400035198, PGSC0003DMG400035199, PGSC0003DMG400035201, PGSC0003DMG400035202, PGSC0003DMG400035203, PGSC0003DMG400035205, PGSC0003DMG400035208, PGSC0003DMG400035213, PGSC0003DMG400035214, PGSC0003DMG400035215, PGSC0003DMG400035217, PGSC0003DMG400035219, PGSC0003DMG400035223, PGSC0003DMG400035224, PGSC0003DMG400035225,
PGSC0003DMG400035226, PGSC0003DMG400035230, PGSC0003DMG400035231, PGSC0003DMG400035232, PGSC0003DMG400035233, PGSC0003DMG400035234, PGSC0003DMG400035235, PGSC0003DMG400035237, PGSC0003DMG400035238, PGSC0003DMG400035239, PGSC0003DMG400035241, PGSC0003DMG400035242, PGSC0003DMG400035243, PGSC0003DMG400035244, PGSC0003DMG400035245, PGSC0003DMG400035246, PGSC0003DMG400035248, PGSC0003DMG400035250, PGSC0003DMG400035255, PGSC0003DMG400035257, PGSC0003DMG400035258, PGSC0003DMG400035259, PGSC0003DMG400035260, PGSC0003DMG400035263, PGSC0003DMG400035264,
PGSC0003DMG400035265, PGSC0003DMG400035266, PGSC0003DMG400035267, PGSC0003DMG400035268, PGSC0003DMG400035270, PGSC0003DMG400035271, PGSC0003DMG400035272, PGSC0003DMG400035273, PGSC0003DMG400035275, PGSC0003DMG400035276, PGSC0003DMG400035277, PGSC0003DMG400035279, PGSC0003DMG400035280, PGSC0003DMG400035281, PGSC0003DMG400035285, PGSC0003DMG400035286, PGSC0003DMG400035289, PGSC0003DMG400035290, PGSC0003DMG400035293, PGSC0003DMG400035295, PGSC0003DMG400035296, PGSC0003DMG400035297, PGSC0003DMG400035300, PGSC0003DMG400035302, PGSC0003DMG400035304,
PGSC0003DMG400035305, PGSC0003DMG400035306, PGSC0003DMG400035307, PGSC0003DMG400035308, PGSC0003DMG400035310, PGSC0003DMG400035311, PGSC0003DMG400035312, PGSC0003DMG400035313, PGSC0003DMG400035314, PGSC0003DMG400035315, PGSC0003DMG400035322, PGSC0003DMG400035324, PGSC0003DMG400035327, PGSC0003DMG400035328, PGSC0003DMG400035330, PGSC0003DMG400035335, PGSC0003DMG400035341, PGSC0003DMG400035342, PGSC0003DMG400035344, PGSC0003DMG400035345, PGSC0003DMG400035347, PGSC0003DMG400035348, PGSC0003DMG400035349, PGSC0003DMG400035354, PGSC0003DMG400035355,
PGSC0003DMG400035358, PGSC0003DMG400035359, PGSC0003DMG400035360, PGSC0003DMG400035361, PGSC0003DMG400035362, PGSC0003DMG400035366, PGSC0003DMG400035369, PGSC0003DMG400035372, PGSC0003DMG400035373, PGSC0003DMG400035374, PGSC0003DMG400035375, PGSC0003DMG400035376, PGSC0003DMG400035377, PGSC0003DMG400035378, PGSC0003DMG400035379, PGSC0003DMG400035380, PGSC0003DMG400035381, PGSC0003DMG400035382, PGSC0003DMG400035384, PGSC0003DMG400035391, PGSC0003DMG400035392, PGSC0003DMG400035393, PGSC0003DMG400035394, PGSC0003DMG400035395, PGSC0003DMG400035397,
PGSC0003DMG400035398, PGSC0003DMG400035404, PGSC0003DMG400035409, PGSC0003DMG400035410, PGSC0003DMG400035411, PGSC0003DMG400035415, PGSC0003DMG400035418, PGSC0003DMG400035419, PGSC0003DMG400035421, PGSC0003DMG400035422, PGSC0003DMG400035424, PGSC0003DMG400035425, PGSC0003DMG400035426, PGSC0003DMG400035427, PGSC0003DMG400035429, PGSC0003DMG400035430, PGSC0003DMG400035431, PGSC0003DMG400035433, PGSC0003DMG400035434, PGSC0003DMG400035435, PGSC0003DMG400035436, PGSC0003DMG400035437, PGSC0003DMG400035439, PGSC0003DMG400035443, PGSC0003DMG400035446,
PGSC0003DMG400035447, PGSC0003DMG400035448, PGSC0003DMG400035449, PGSC0003DMG400035450, PGSC0003DMG400035451, PGSC0003DMG400035452, PGSC0003DMG400035455, PGSC0003DMG400035456, PGSC0003DMG400035458, PGSC0003DMG400035462, PGSC0003DMG400035465, PGSC0003DMG400035467, PGSC0003DMG400035470, PGSC0003DMG400035472, PGSC0003DMG400035473, PGSC0003DMG400035477, PGSC0003DMG400035479, PGSC0003DMG400035481, PGSC0003DMG400035482, PGSC0003DMG400035483, PGSC0003DMG400035485, PGSC0003DMG400035486, PGSC0003DMG400035487, PGSC0003DMG400035488, PGSC0003DMG400035489,
PGSC0003DMG400035490, PGSC0003DMG400035493, PGSC0003DMG400035494, PGSC0003DMG400035495, PGSC0003DMG400035497, PGSC0003DMG400035498, PGSC0003DMG400035499, PGSC0003DMG400035505, PGSC0003DMG400035507, PGSC0003DMG400035510, PGSC0003DMG400035511, PGSC0003DMG400035514, PGSC0003DMG400035517, PGSC0003DMG400035518, PGSC0003DMG400035520, PGSC0003DMG400035522, PGSC0003DMG400035525, PGSC0003DMG400035526, PGSC0003DMG400035527, PGSC0003DMG400035529, PGSC0003DMG400035532, PGSC0003DMG400035535, PGSC0003DMG400035537, PGSC0003DMG400035543, PGSC0003DMG400035544,
PGSC0003DMG400035546, PGSC0003DMG400035549, PGSC0003DMG400035550, PGSC0003DMG400035551, PGSC0003DMG400035552, PGSC0003DMG400035553, PGSC0003DMG400035554, PGSC0003DMG400035556, PGSC0003DMG400035558, PGSC0003DMG400035560, PGSC0003DMG400035561, PGSC0003DMG400035562, PGSC0003DMG400035563, PGSC0003DMG400035565, PGSC0003DMG400035566, PGSC0003DMG400035567, PGSC0003DMG400035568, PGSC0003DMG400035569, PGSC0003DMG400035570, PGSC0003DMG400035571, PGSC0003DMG400035574, PGSC0003DMG400035576, PGSC0003DMG400035578, PGSC0003DMG400035580, PGSC0003DMG400035581,
PGSC0003DMG400035582, PGSC0003DMG400035584, PGSC0003DMG400035585, PGSC0003DMG400035586, PGSC0003DMG400035588, PGSC0003DMG400035591, PGSC0003DMG400035593, PGSC0003DMG400035594, PGSC0003DMG400035596, PGSC0003DMG400035597, PGSC0003DMG400035599, PGSC0003DMG400035601, PGSC0003DMG400035603, PGSC0003DMG400035604, PGSC0003DMG400035607, PGSC0003DMG400035609, PGSC0003DMG400035610, PGSC0003DMG400035613, PGSC0003DMG400035614, PGSC0003DMG400035615, PGSC0003DMG400035620, PGSC0003DMG400035621, PGSC0003DMG400035623, PGSC0003DMG400035624, PGSC0003DMG400035625,
PGSC0003DMG400035627, PGSC0003DMG400035628, PGSC0003DMG400035629, PGSC0003DMG400035637, PGSC0003DMG400035640, PGSC0003DMG400035641, PGSC0003DMG400035646, PGSC0003DMG400035649, PGSC0003DMG400035650, PGSC0003DMG400035651, PGSC0003DMG400035655, PGSC0003DMG400035656, PGSC0003DMG400035657, PGSC0003DMG400035658, PGSC0003DMG400035659, PGSC0003DMG400035661, PGSC0003DMG400035662, PGSC0003DMG400035663, PGSC0003DMG400035668, PGSC0003DMG400035669, PGSC0003DMG400035671, PGSC0003DMG400035672, PGSC0003DMG400035673, PGSC0003DMG400035674, PGSC0003DMG400035677,
PGSC0003DMG400035678, PGSC0003DMG400035680, PGSC0003DMG400035681, PGSC0003DMG400035682, PGSC0003DMG400035683, PGSC0003DMG400035684, PGSC0003DMG400035687, PGSC0003DMG400035688, PGSC0003DMG400035690, PGSC0003DMG400035694, PGSC0003DMG400035695, PGSC0003DMG400035696, PGSC0003DMG400035703, PGSC0003DMG400035704, PGSC0003DMG400035705, PGSC0003DMG400035706, PGSC0003DMG400035707, PGSC0003DMG400035708, PGSC0003DMG400035712, PGSC0003DMG400035713, PGSC0003DMG400035714, PGSC0003DMG400035715, PGSC0003DMG400035716, PGSC0003DMG400035717, PGSC0003DMG400035718,
PGSC0003DMG400035720, PGSC0003DMG400035721, PGSC0003DMG400035724, PGSC0003DMG400035725, PGSC0003DMG400035727, PGSC0003DMG400035728, PGSC0003DMG400035729, PGSC0003DMG400035730, PGSC0003DMG400035731, PGSC0003DMG400035732, PGSC0003DMG400035736, PGSC0003DMG400035737, PGSC0003DMG400035740, PGSC0003DMG400035741, PGSC0003DMG400035742, PGSC0003DMG400035744, PGSC0003DMG400035745, PGSC0003DMG400035746, PGSC0003DMG400035747, PGSC0003DMG400035748, PGSC0003DMG400035749, PGSC0003DMG400035750, PGSC0003DMG400035751, PGSC0003DMG400035753, PGSC0003DMG400035756,
PGSC0003DMG400035757, PGSC0003DMG400035758, PGSC0003DMG400035759, PGSC0003DMG400035760, PGSC0003DMG400035761, PGSC0003DMG400035762, PGSC0003DMG400035763, PGSC0003DMG400035764, PGSC0003DMG400035766, PGSC0003DMG400035767, PGSC0003DMG400035770, PGSC0003DMG400035771, PGSC0003DMG400035773, PGSC0003DMG400035776, PGSC0003DMG400035777, PGSC0003DMG400035779, PGSC0003DMG400035780, PGSC0003DMG400035781, PGSC0003DMG400035784, PGSC0003DMG400035787, PGSC0003DMG400035788, PGSC0003DMG400035792, PGSC0003DMG400035793, PGSC0003DMG400035795, PGSC0003DMG400035796,
PGSC0003DMG400035797, PGSC0003DMG400035798, PGSC0003DMG400035799, PGSC0003DMG400035801, PGSC0003DMG400035803, PGSC0003DMG400035804, PGSC0003DMG400035809, PGSC0003DMG400035811, PGSC0003DMG400035812, PGSC0003DMG400035813, PGSC0003DMG400035815, PGSC0003DMG400035817, PGSC0003DMG400035818, PGSC0003DMG400035820, PGSC0003DMG400035821, PGSC0003DMG400035822, PGSC0003DMG400035827, PGSC0003DMG400035829, PGSC0003DMG400035831, PGSC0003DMG400035832, PGSC0003DMG400035833, PGSC0003DMG400035838, PGSC0003DMG400035839, PGSC0003DMG400035843, PGSC0003DMG400035844,
PGSC0003DMG400035847, PGSC0003DMG400035850, PGSC0003DMG400035851, PGSC0003DMG400035852, PGSC0003DMG400035853, PGSC0003DMG400035856, PGSC0003DMG400035858, PGSC0003DMG400035859, PGSC0003DMG400035860, PGSC0003DMG400035861, PGSC0003DMG400035863, PGSC0003DMG400035869, PGSC0003DMG400035870, PGSC0003DMG400035873, PGSC0003DMG400035877, PGSC0003DMG400035882, PGSC0003DMG400035889, PGSC0003DMG400035892, PGSC0003DMG400035894, PGSC0003DMG400035898, PGSC0003DMG400035899, PGSC0003DMG400035901, PGSC0003DMG400035902, PGSC0003DMG400035903, PGSC0003DMG400035904,
PGSC0003DMG400035907, PGSC0003DMG400035909, PGSC0003DMG400035911, PGSC0003DMG400035914, PGSC0003DMG400035915, PGSC0003DMG400035917, PGSC0003DMG400035918, PGSC0003DMG400035919, PGSC0003DMG400035920, PGSC0003DMG400035924, PGSC0003DMG400035926, PGSC0003DMG400035928, PGSC0003DMG400035931, PGSC0003DMG400035932, PGSC0003DMG400035935, PGSC0003DMG400035937, PGSC0003DMG400035940, PGSC0003DMG400035941, PGSC0003DMG400035943, PGSC0003DMG400035944, PGSC0003DMG400035948, PGSC0003DMG400035949, PGSC0003DMG400035950, PGSC0003DMG400035952, PGSC0003DMG400035953,
PGSC0003DMG400035954, PGSC0003DMG400035955, PGSC0003DMG400035956, PGSC0003DMG400035959, PGSC0003DMG400035960, PGSC0003DMG400035961, PGSC0003DMG400035962, PGSC0003DMG400035964, PGSC0003DMG400035965, PGSC0003DMG400035967, PGSC0003DMG400035968, PGSC0003DMG400035971, PGSC0003DMG400035972, PGSC0003DMG400035977, PGSC0003DMG400035978, PGSC0003DMG400035980, PGSC0003DMG400035982, PGSC0003DMG400035983, PGSC0003DMG400035984, PGSC0003DMG400035985, PGSC0003DMG400035987, PGSC0003DMG400035988, PGSC0003DMG400035989, PGSC0003DMG400035990, PGSC0003DMG400035992,
PGSC0003DMG400035993, PGSC0003DMG400035997, PGSC0003DMG400035999, PGSC0003DMG400036000, PGSC0003DMG400036001, PGSC0003DMG400036002, PGSC0003DMG400036005, PGSC0003DMG400036008, PGSC0003DMG400036010, PGSC0003DMG400036011, PGSC0003DMG400036013, PGSC0003DMG400036014, PGSC0003DMG400036015, PGSC0003DMG400036016, PGSC0003DMG400036019, PGSC0003DMG400036021, PGSC0003DMG400036022, PGSC0003DMG400036024, PGSC0003DMG400036025, PGSC0003DMG400036027, PGSC0003DMG400036028, PGSC0003DMG400036029, PGSC0003DMG400036031, PGSC0003DMG400036032, PGSC0003DMG400036033,
PGSC0003DMG400036035, PGSC0003DMG400036037, PGSC0003DMG400036038, PGSC0003DMG400036039, PGSC0003DMG400036042, PGSC0003DMG400036044, PGSC0003DMG400036048, PGSC0003DMG400036050, PGSC0003DMG400036051, PGSC0003DMG400036054, PGSC0003DMG400036055, PGSC0003DMG400036060, PGSC0003DMG400036062, PGSC0003DMG400036064, PGSC0003DMG400036065, PGSC0003DMG400036067, PGSC0003DMG400036069, PGSC0003DMG400036070, PGSC0003DMG400036072, PGSC0003DMG400036073, PGSC0003DMG400036074, PGSC0003DMG400036075, PGSC0003DMG400036076, PGSC0003DMG400036077, PGSC0003DMG400036079,
PGSC0003DMG400036080, PGSC0003DMG400036084, PGSC0003DMG400036087, PGSC0003DMG400036088, PGSC0003DMG400036089, PGSC0003DMG400036090, PGSC0003DMG400036092, PGSC0003DMG400036094, PGSC0003DMG400036095, PGSC0003DMG400036096, PGSC0003DMG400036098, PGSC0003DMG400036099, PGSC0003DMG400036101, PGSC0003DMG400036106, PGSC0003DMG400036107, PGSC0003DMG400036110, PGSC0003DMG400036111, PGSC0003DMG400036113, PGSC0003DMG400036114, PGSC0003DMG400036116, PGSC0003DMG400036117, PGSC0003DMG400036119, PGSC0003DMG400036120, PGSC0003DMG400036122, PGSC0003DMG400036123,
PGSC0003DMG400036130, PGSC0003DMG400036133, PGSC0003DMG400036134, PGSC0003DMG400036135, PGSC0003DMG400036138, PGSC0003DMG400036139, PGSC0003DMG400036140, PGSC0003DMG400036141, PGSC0003DMG400036146, PGSC0003DMG400036148, PGSC0003DMG400036152, PGSC0003DMG400036153, PGSC0003DMG400036155, PGSC0003DMG400036159, PGSC0003DMG400036163, PGSC0003DMG400036164, PGSC0003DMG400036165, PGSC0003DMG400036168, PGSC0003DMG400036169, PGSC0003DMG400036171, PGSC0003DMG400036176, PGSC0003DMG400036178, PGSC0003DMG400036179, PGSC0003DMG400036181, PGSC0003DMG400036182,
PGSC0003DMG400036184, PGSC0003DMG400036185, PGSC0003DMG400036186, PGSC0003DMG400036188, PGSC0003DMG400036189, PGSC0003DMG400036191, PGSC0003DMG400036192, PGSC0003DMG400036193, PGSC0003DMG400036195, PGSC0003DMG400036198, PGSC0003DMG400036199, PGSC0003DMG400036201, PGSC0003DMG400036203, PGSC0003DMG400036205, PGSC0003DMG400036206, PGSC0003DMG400036207, PGSC0003DMG400036208, PGSC0003DMG400036209, PGSC0003DMG400036210, PGSC0003DMG400036215, PGSC0003DMG400036217, PGSC0003DMG400036218, PGSC0003DMG400036220, PGSC0003DMG400036222, PGSC0003DMG400036223,
PGSC0003DMG400036225, PGSC0003DMG400036226, PGSC0003DMG400036227, PGSC0003DMG400036228, PGSC0003DMG400036231, PGSC0003DMG400036232, PGSC0003DMG400036233, PGSC0003DMG400036235, PGSC0003DMG400036236, PGSC0003DMG400036237, PGSC0003DMG400036238, PGSC0003DMG400036239, PGSC0003DMG400036240, PGSC0003DMG400036241, PGSC0003DMG400036242, PGSC0003DMG400036243, PGSC0003DMG400036244, PGSC0003DMG400036245, PGSC0003DMG400036246, PGSC0003DMG400036248, PGSC0003DMG400036249, PGSC0003DMG400036250, PGSC0003DMG400036254, PGSC0003DMG400036255, PGSC0003DMG400036256,
PGSC0003DMG400036257, PGSC0003DMG400036259, PGSC0003DMG400036260, PGSC0003DMG400036265, PGSC0003DMG400036267, PGSC0003DMG400036270, PGSC0003DMG400036273, PGSC0003DMG400036277, PGSC0003DMG400036278, PGSC0003DMG400036282, PGSC0003DMG400036283, PGSC0003DMG400036284, PGSC0003DMG400036285, PGSC0003DMG400036287, PGSC0003DMG400036294, PGSC0003DMG400036295, PGSC0003DMG400036297, PGSC0003DMG400036298, PGSC0003DMG400036299, PGSC0003DMG400036303, PGSC0003DMG400036306, PGSC0003DMG400036307, PGSC0003DMG400036308, PGSC0003DMG400036309, PGSC0003DMG400036310,
PGSC0003DMG400036313, PGSC0003DMG400036315, PGSC0003DMG400036316, PGSC0003DMG400036319, PGSC0003DMG400036321, PGSC0003DMG400036322, PGSC0003DMG400036325, PGSC0003DMG400036326, PGSC0003DMG400036329, PGSC0003DMG400036330, PGSC0003DMG400036331, PGSC0003DMG400036332, PGSC0003DMG400036333, PGSC0003DMG400036336, PGSC0003DMG400036338, PGSC0003DMG400036339, PGSC0003DMG400036342, PGSC0003DMG400036343, PGSC0003DMG400036344, PGSC0003DMG400036352, PGSC0003DMG400036353, PGSC0003DMG400036355, PGSC0003DMG400036357, PGSC0003DMG400036358, PGSC0003DMG400036359,
PGSC0003DMG400036362, PGSC0003DMG400036363, PGSC0003DMG400036366, PGSC0003DMG400036367, PGSC0003DMG400036370, PGSC0003DMG400036371, PGSC0003DMG400036372, PGSC0003DMG400036374, PGSC0003DMG400036378, PGSC0003DMG400036379, PGSC0003DMG400036382, PGSC0003DMG400036387, PGSC0003DMG400036388, PGSC0003DMG400036390, PGSC0003DMG400036391, PGSC0003DMG400036393, PGSC0003DMG400036395, PGSC0003DMG400036400, PGSC0003DMG400036401, PGSC0003DMG400036402, PGSC0003DMG400036404, PGSC0003DMG400036405, PGSC0003DMG400036408, PGSC0003DMG400036409, PGSC0003DMG400036410,
PGSC0003DMG400036412, PGSC0003DMG400036413, PGSC0003DMG400036416, PGSC0003DMG400036419, PGSC0003DMG400036420, PGSC0003DMG400036421, PGSC0003DMG400036425, PGSC0003DMG400036426, PGSC0003DMG400036427, PGSC0003DMG400036429, PGSC0003DMG400036430, PGSC0003DMG400036432, PGSC0003DMG400036433, PGSC0003DMG400036436, PGSC0003DMG400036438, PGSC0003DMG400036441, PGSC0003DMG400036442, PGSC0003DMG400036443, PGSC0003DMG400036444, PGSC0003DMG400036445, PGSC0003DMG400036448, PGSC0003DMG400036452, PGSC0003DMG400036453, PGSC0003DMG400036454, PGSC0003DMG400036455,
PGSC0003DMG400036459, PGSC0003DMG400036464, PGSC0003DMG400036466, PGSC0003DMG400036468, PGSC0003DMG400036469, PGSC0003DMG400036470, PGSC0003DMG400036471, PGSC0003DMG400036473, PGSC0003DMG400036475, PGSC0003DMG400036476, PGSC0003DMG400036478, PGSC0003DMG400036479, PGSC0003DMG400036481, PGSC0003DMG400036482, PGSC0003DMG400036483, PGSC0003DMG400036484, PGSC0003DMG400036485, PGSC0003DMG400036486, PGSC0003DMG400036487, PGSC0003DMG400036488, PGSC0003DMG400036489, PGSC0003DMG400036490, PGSC0003DMG400036491, PGSC0003DMG400036497, PGSC0003DMG400036501

MapMan bin: not assigned
Identifier: 35
Child terms with annotated genes: not assigned > not annotated (37443)
